Organism: Triticum turgidum
Source: MapMan bin assignment (PLAZA 5.0)

Genes assigned to this bin (20):
TRITD2Av1G014180 TRITD2Av1G018830 TRITD2Bv1G024930 TRITD3Av1G238370 TRITD3Av1G283350 TRITD3Bv1G219150 TRITD3Bv1G228210 TRITD3Bv1G279380 TRITD4Av1G043840 TRITD4Bv1G127290 TRITD6Av1G220060 TRITD6Bv1G215930 TRITD6Bv1G220560 TRITD7Av1G044060 TRITD7Av1G215470 TRITD7Av1G215510 TRITD7Bv1G017340 TRITD7Bv1G164900 TRITD7Bv1G217370 TRITD7Bv1G218380

MapMan bin: Cell cycle organisation > DNA replication > telomere replication > telomeric dsDNA-binding protein
Identifier: 13.2.5.3
Parent bin: Cell cycle organisation > DNA replication > telomere replication
